Pathway: Fatty acid biosynthesis - Streptococcus alactolyticus
KEGG pathway sacy00061
Organism: Streptococcus alactolyticus (Prokaryotes > Bacteria > Bacilli > Streptococcus)
Derived from the reference map by orthology, which does not show that the pathway is active here.
Class: Metabolism > Lipid metabolism

[Fatty acid biosynthesis, elongation (module M00083, complete in this genome)]
Step 1: Acetyl-[acyl-carrier protein] + Malonyl-[acyl-carrier protein] => Acetoacetyl-[acp]. Acetyl-[acyl-carrier protein] + Malonyl-[acyl-carrier protein] <=> Acetoacetyl-[acp] + CO2 + Acyl-carrier protein (R04355, EC 2.3.1.179). Catalysed by 3-oxoacyl-[acyl-carrier-protein] synthase II: fabF (O6R09_01665).
Step 2: Acetoacetyl-[acp] <=> (3R)-3-Hydroxybutanoyl-[acyl-carrier protein]. (3R)-3-Hydroxybutanoyl-[acyl-carrier protein] + NADP+ <=> Acetoacetyl-[acp] + NADPH + H+ (R04533, EC 1.1.1.100). Catalysed by 3-oxoacyl-[acyl-carrier protein] reductase: O6R09_06990, fabG (O6R09_01660).
Step 3: (3R)-3-Hydroxybutanoyl-[acyl-carrier protein] <=> But-2-enoyl-[acyl-carrier protein]. (3R)-3-Hydroxybutanoyl-[acyl-carrier protein] <=> But-2-enoyl-[acyl-carrier protein] + H2O (R04428, EC 4.2.1.59). Catalysed by 3-hydroxyacyl-[acyl-carrier-protein] dehydratase: fabZ (O6R09_01675).
Step 4: But-2-enoyl-[acyl-carrier protein] <=> Butyryl-[acp]. Butyryl-[acp] + NAD+ <=> But-2-enoyl-[acyl-carrier protein] + NADH + H+ (R04429, EC 1.3.1.9). Catalysed by enoyl-[acyl-carrier protein] reductase II: fabK (O6R09_01650).
Step 5: Butyryl-[acp] + Malonyl-[acyl-carrier protein] => 3-Oxohexanoyl-[acp]. Butyryl-[acp] + Malonyl-[acyl-carrier protein] <=> 3-Oxohexanoyl-[acp] + CO2 + Acyl-carrier protein (R04952, EC 2.3.1.179). Catalysed by 3-oxoacyl-[acyl-carrier-protein] synthase II: fabF.
Step 6: 3-Oxohexanoyl-[acp] <=> (3R)-3-Hydroxyhexanoyl-[acyl-carrier protein]. (3R)-3-Hydroxyhexanoyl-[acyl-carrier protein] + NADP+ <=> 3-Oxohexanoyl-[acp] + NADPH + H+ (R04953, EC 1.1.1.100). Catalysed by 3-oxoacyl-[acyl-carrier protein] reductase: O6R09_06990, fabG.
Step 7: (3R)-3-Hydroxyhexanoyl-[acyl-carrier protein] <=> trans-Hex-2-enoyl-[acp]. (3R)-3-Hydroxyhexanoyl-[acyl-carrier protein] <=> trans-Hex-2-enoyl-[acp] + H2O (R04954, EC 4.2.1.59). Catalysed by 3-hydroxyacyl-[acyl-carrier-protein] dehydratase: fabZ.
Step 8: trans-Hex-2-enoyl-[acp] <=> Hexanoyl-[acp]. Hexanoyl-[acp] + NAD+ <=> trans-Hex-2-enoyl-[acp] + NADH + H+ (R04955, EC 1.3.1.9). Catalysed by enoyl-[acyl-carrier protein] reductase II: fabK.
Step 9: Hexanoyl-[acp] + Malonyl-[acyl-carrier protein] => 3-Oxooctanoyl-[acp]. Hexanoyl-[acp] + Malonyl-[acyl-carrier protein] <=> 3-Oxooctanoyl-[acp] + CO2 + Acyl-carrier protein (R04957, EC 2.3.1.179). Catalysed by 3-oxoacyl-[acyl-carrier-protein] synthase II: fabF.
Step 10: 3-Oxooctanoyl-[acp] <=> (3R)-3-Hydroxyoctanoyl-[acyl-carrier protein]. (3R)-3-Hydroxyoctanoyl-[acyl-carrier protein] + NADP+ <=> 3-Oxooctanoyl-[acp] + NADPH + H+ (R04536, EC 1.1.1.100). Catalysed by 3-oxoacyl-[acyl-carrier protein] reductase: O6R09_06990, fabG.
Step 11: (3R)-3-Hydroxyoctanoyl-[acyl-carrier protein] <=> trans-Oct-2-enoyl-[acp]. (3R)-3-Hydroxyoctanoyl-[acyl-carrier protein] <=> trans-Oct-2-enoyl-[acp] + H2O (R04537, EC 4.2.1.59). Catalysed by 3-hydroxyacyl-[acyl-carrier-protein] dehydratase: fabZ.
Step 12: trans-Oct-2-enoyl-[acp] <=> Octanoyl-[acp]. Octanoyl-[acp] + NAD+ <=> trans-Oct-2-enoyl-[acp] + NADH + H+ (R04958, EC 1.3.1.9). Catalysed by enoyl-[acyl-carrier protein] reductase II: fabK.
Step 13: Octanoyl-[acp] + Malonyl-[acyl-carrier protein] => 3-Oxodecanoyl-[acp]. Octanoyl-[acp] + Malonyl-[acyl-carrier protein] <=> 3-Oxodecanoyl-[acp] + CO2 + Acyl-carrier protein (R04960, EC 2.3.1.179). Catalysed by 3-oxoacyl-[acyl-carrier-protein] synthase II: fabF.
Step 14: 3-Oxodecanoyl-[acp] <=> (3R)-3-Hydroxydecanoyl-[acyl-carrier protein]. (3R)-3-Hydroxydecanoyl-[acyl-carrier protein] + NADP+ <=> 3-Oxodecanoyl-[acp] + NADPH (R04534, EC 1.1.1.100). Catalysed by 3-oxoacyl-[acyl-carrier protein] reductase: O6R09_06990, fabG.
Step 15: (3R)-3-Hydroxydecanoyl-[acyl-carrier protein] <=> trans-Dec-2-enoyl-[acp]. (3R)-3-Hydroxydecanoyl-[acyl-carrier protein] <=> trans-Dec-2-enoyl-[acp] + H2O (R04535, EC 4.2.1.59). Catalysed by 3-hydroxyacyl-[acyl-carrier-protein] dehydratase: fabZ.
Step 16: trans-Dec-2-enoyl-[acp] <=> Decanoyl-[acp]. Decanoyl-[acp] + NAD+ <=> trans-Dec-2-enoyl-[acp] + NADH + H+ (R04961, EC 1.3.1.9). Catalysed by enoyl-[acyl-carrier protein] reductase II: fabK.
Step 17: Decanoyl-[acp] + Malonyl-[acyl-carrier protein] => 3-Oxododecanoyl-[acp]. Decanoyl-[acp] + Malonyl-[acyl-carrier protein] <=> 3-Oxododecanoyl-[acp] + CO2 + Acyl-carrier protein (R04963, EC 2.3.1.179). Catalysed by 3-oxoacyl-[acyl-carrier-protein] synthase II: fabF.
Step 18: 3-Oxododecanoyl-[acp] <=> (3R)-3-Hydroxydodecanoyl-[acyl-carrier protein]. (3R)-3-Hydroxydodecanoyl-[acyl-carrier protein] + NADP+ <=> 3-Oxododecanoyl-[acp] + NADPH + H+ (R04964, EC 1.1.1.100). Catalysed by 3-oxoacyl-[acyl-carrier protein] reductase: O6R09_06990, fabG.
Step 19: (3R)-3-Hydroxydodecanoyl-[acyl-carrier protein] <=> trans-Dodec-2-enoyl-[acp]. (3R)-3-Hydroxydodecanoyl-[acyl-carrier protein] <=> trans-Dodec-2-enoyl-[acp] + H2O (R04965, EC 4.2.1.59). Catalysed by 3-hydroxyacyl-[acyl-carrier-protein] dehydratase: fabZ.
Step 20: trans-Dodec-2-enoyl-[acp] <=> Dodecanoyl-[acyl-carrier protein]. Dodecanoyl-[acyl-carrier protein] + NAD+ <=> trans-Dodec-2-enoyl-[acp] + NADH + H+ (R04724, EC 1.3.1.9). Catalysed by enoyl-[acyl-carrier protein] reductase II: fabK.
Step 21: Dodecanoyl-[acyl-carrier protein] + Malonyl-[acyl-carrier protein] => 3-Oxotetradecanoyl-[acp]. Dodecanoyl-[acyl-carrier protein] + Malonyl-[acyl-carrier protein] <=> 3-Oxotetradecanoyl-[acp] + CO2 + Acyl-carrier protein (R04726, EC 2.3.1.179). Catalysed by 3-oxoacyl-[acyl-carrier-protein] synthase II: fabF.
Step 22: 3-Oxotetradecanoyl-[acp] <=> (3R)-3-Hydroxytetradecanoyl-[acyl-carrier protein]. (3R)-3-Hydroxytetradecanoyl-[acyl-carrier protein] + NADP+ <=> 3-Oxotetradecanoyl-[acp] + NADPH + H+ (R04566, EC 1.1.1.100). Catalysed by 3-oxoacyl-[acyl-carrier protein] reductase: O6R09_06990, fabG.
Step 23: (3R)-3-Hydroxytetradecanoyl-[acyl-carrier protein] <=> trans-Tetradec-2-enoyl-[acp]. (3R)-3-Hydroxytetradecanoyl-[acyl-carrier protein] <=> trans-Tetradec-2-enoyl-[acp] + H2O (R04568, EC 4.2.1.59). Catalysed by 3-hydroxyacyl-[acyl-carrier-protein] dehydratase: fabZ.
Step 24: trans-Tetradec-2-enoyl-[acp] <=> Tetradecanoyl-[acp]. Tetradecanoyl-[acp] + NAD+ <=> trans-Tetradec-2-enoyl-[acp] + NADH + H+ (R04966, EC 1.3.1.9). Catalysed by enoyl-[acyl-carrier protein] reductase II: fabK.
Step 25: Tetradecanoyl-[acp] + Malonyl-[acyl-carrier protein] => 3-Oxohexadecanoyl-[acp]. Tetradecanoyl-[acp] + Malonyl-[acyl-carrier protein] <=> 3-Oxohexadecanoyl-[acp] + CO2 + Acyl-carrier protein (R04968, EC 2.3.1.179). Catalysed by 3-oxoacyl-[acyl-carrier-protein] synthase II: fabF.
Step 26: 3-Oxohexadecanoyl-[acp] <=> (3R)-3-Hydroxypalmitoyl-[acyl-carrier protein]. (3R)-3-Hydroxypalmitoyl-[acyl-carrier protein] + NADP+ <=> 3-Oxohexadecanoyl-[acp] + NADPH + H+ (R04543, EC 1.1.1.100). Catalysed by 3-oxoacyl-[acyl-carrier protein] reductase: O6R09_06990, fabG.
Step 27: (3R)-3-Hydroxypalmitoyl-[acyl-carrier protein] <=> trans-Hexadec-2-enoyl-[acp]. (3R)-3-Hydroxypalmitoyl-[acyl-carrier protein] <=> trans-Hexadec-2-enoyl-[acp] + H2O (R04544, EC 4.2.1.59). Catalysed by 3-hydroxyacyl-[acyl-carrier-protein] dehydratase: fabZ.
Step 28: trans-Hexadec-2-enoyl-[acp] <=> Hexadecanoyl-[acp]. Hexadecanoyl-[acp] + NAD+ <=> trans-Hexadec-2-enoyl-[acp] + NADH + H+ (R04969, EC 1.3.1.9). Catalysed by enoyl-[acyl-carrier protein] reductase II: fabK.

[Fatty acid biosynthesis, initiation (module M00082, complete in this genome)]
Step 1: Acetyl-CoA <=> Malonyl-CoA. ATP + Acetyl-CoA + HCO3- <=> ADP + Orthophosphate + Malonyl-CoA (R00742, EC 6.4.1.2). Catalysed by acetyl-CoA carboxylase, biotin carboxylase subunit: accC (O6R09_01680); acetyl-CoA carboxylase carboxyl transferase subunit alpha: O6R09_01690; acetyl-CoA carboxylase carboxyl transferase subunit beta: accD (O6R09_01685); acetyl-CoA carboxylase biotin carboxyl carrier protein: accB (O6R09_01670).
Step 2: Malonyl-CoA => Malonyl-[acyl-carrier protein]. Malonyl-CoA + Acyl-carrier protein <=> CoA + Malonyl-[acyl-carrier protein] (R01626, EC 2.3.1.39). Catalysed by [acyl-carrier-protein] S-malonyltransferase: fabD (O6R09_01655).
Step 3: From the substrate of step 1: Acetyl-CoA => Acetyl-[acyl-carrier protein]. Reaction R01624. No gene is listed for this step.
Step 4: Acetyl-[acyl-carrier protein] + Malonyl-[acyl-carrier protein] => Acetoacetyl-[acp]. Reaction R04355 (fabF), as in step 1 of module M00083.
Alternative to steps 3-4: Acetyl-CoA + Malonyl-[acyl-carrier protein] => Acetoacetyl-[acp]. Acetyl-CoA + Malonyl-[acyl-carrier protein] <=> Acetoacetyl-[acp] + CoA + CO2 (R10707, EC 2.3.1.180). Catalysed by 3-oxoacyl-[acyl-carrier-protein] synthase III: O6R09_01640.

[Further reactions]
Acyl-[acyl-carrier protein] + Malonyl-[acyl-carrier protein] => 3-Oxoacyl-[acyl-carrier protein]. Acyl-[acyl-carrier protein] + Malonyl-[acyl-carrier protein] <=> 3-Oxoacyl-[acyl-carrier protein] + CO2 + Acyl-carrier protein (R02768, EC 2.3.1.179). Catalysed by 3-oxoacyl-[acyl-carrier-protein] synthase II: fabF.
3-Oxoacyl-[acyl-carrier protein] <=> (3R)-3-Hydroxyacyl-[acyl-carrier protein]. (3R)-3-Hydroxyacyl-[acyl-carrier protein] + NADP+ <=> 3-Oxoacyl-[acyl-carrier protein] + NADPH + H+ (R02767, EC 1.1.1.100). Catalysed by 3-oxoacyl-[acyl-carrier protein] reductase: O6R09_06990, fabG.
(3R)-3-Hydroxyacyl-[acyl-carrier protein] <=> trans-2,3-Dehydroacyl-[acyl-carrier protein]. (3R)-3-Hydroxyacyl-[acyl-carrier protein] <=> trans-2,3-Dehydroacyl-[acyl-carrier protein] + H2O (R10208, EC 4.2.1.59). Catalysed by 3-hydroxyacyl-[acyl-carrier-protein] dehydratase: fabZ.
trans-2,3-Dehydroacyl-[acyl-carrier protein] <=> Acyl-[acyl-carrier protein]. Acyl-[acyl-carrier protein] + NAD+ <=> trans-2,3-Dehydroacyl-[acyl-carrier protein] + NADH + H+ (R01403, EC 1.3.1.9). Catalysed by enoyl-[acyl-carrier protein] reductase II: fabK.
Hexadecanoyl-[acp] + Malonyl-[acyl-carrier protein] => 3-Oxostearoyl-[acp]. Hexadecanoyl-[acp] + Malonyl-[acyl-carrier protein] <=> 3-Oxostearoyl-[acp] + Acyl-carrier protein + CO2 (R07762, EC 2.3.1.179). Catalysed by 3-oxoacyl-[acyl-carrier-protein] synthase II: fabF.
3-Oxostearoyl-[acp] <=> (3R)-3-Hydroxyoctadecanoyl-[acyl-carrier protein]. 3-Oxostearoyl-[acp] + NADPH + H+ <=> (3R)-3-Hydroxyoctadecanoyl-[acyl-carrier protein] + NADP+ (R07763, EC 1.1.1.100). Catalysed by 3-oxoacyl-[acyl-carrier protein] reductase: O6R09_06990, fabG.
(3R)-3-Hydroxyoctadecanoyl-[acyl-carrier protein] <=> (2E)-Octadecenoyl-[acp]. (3R)-3-Hydroxyoctadecanoyl-[acyl-carrier protein] <=> (2E)-Octadecenoyl-[acp] + H2O (R07764, EC 2.3.1.-, 4.2.1.-). Catalysed by 3-hydroxyacyl-[acyl-carrier-protein] dehydratase: fabZ.
(2E)-Octadecenoyl-[acp] <=> Octadecanoyl-[acyl-carrier protein]. (2E)-Octadecenoyl-[acp] + NADH + H+ <=> Octadecanoyl-[acyl-carrier protein] + NAD+ (R07765, EC 1.3.1.9). Catalysed by enoyl-[acyl-carrier protein] reductase II: fabK.

[Other genes on the map]
O6R09_00285: phosphopantetheine-binding protein [K02078]
O6R09_01645: acyl carrier protein [K02078]

[Modules complete in this genome]
Fatty acid biosynthesis, initiation (M00082)
Fatty acid biosynthesis, elongation (M00083)
